(R,R)-butane-2,3-diol biosynthesis in Capronia coronata CBS 617.96

Class: Polyol metabolism. Proteins placed by automatic annotation (unreviewed entries).

Sub-pathway: (R,R)-butane-2,3-diol from pyruvate
Step 2 of 3: acetolactate decarboxylase (EC 4.1.1.5). Genes: A1O1_05775 (W9Y865)
  (2S)-2-acetolactate + H(+) = (R)-acetoin + CO2 [RHEA:21580]
